EMBL GEMs Pseudomonas kuykendallii NRRL B 59562: Nucleotide Salvage Pathway
Organism: Pseudomonas kuykendallii NRRL B 59562
101 reactions and 76 genes.
The model file names no subsystems; reactions are grouped by the subsystem or pathway that their identifiers have in BiGG, VMH, KEGG or MetaCyc, so a group may be only a fragment of its pathway.

- AMP + ATP <-> 2 ADP in the cytosol. Adenylate kinase (EC 2.7.4.3), encoded by WP_090228812.1.
- ATP -> CAMP + Diphosphate in the cytosol. Adenylate cyclase (EC 4.6.1.1), encoded by WP_090224307.1 or WP_090224628.1 or WP_090226195.1 or WP_090231759.1.
- CAMP + H2O -> AMP + H+ in the cytosol. 3',5'-cyclic-nucleotide phosphodiesterase (EC 3.1.4.53), encoded by WP_090227241.1 or WP_090229945.1 or WP_090229978.1.
- AMP + H2O -> Adenine + Alpha-D-Ribose 5-phosphate in the cytosol. AMP nucleosidase (EC 3.2.2.4), encoded by WP_090226042.1.
- Adenine + 5-Phospho-alpha-D-ribose 1-diphosphate -> AMP + Diphosphate in the cytosol. Adenine phosphoribosyltransferase (EC 2.4.2.8), encoded by WP_090229336.1.
- Adenosine + Phosphate <-> Adenine + Alpha-D-Ribose 1-phosphate in the cytosol. Purine-nucleoside phosphorylase (Adenosine) (EC 2.4.2.1), encoded by WP_090224006.1.
- Deoxyadenosine + Phosphate <-> 2-Deoxy-D-ribose 1-phosphate + Adenine in the cytosol. Purine-nucleoside phosphorylase (Deoxyadenosine) (EC 2.4.2.1), encoded by WP_090224006.1.
- Deoxyuridine + Phosphate <-> 2-Deoxy-D-ribose 1-phosphate + Uracil in the cytosol. Deoxyuridine phosphorylase (EC 2.4.2.4), encoded by WP_090224006.1 or WP_090224009.1.
- Deoxyguanosine + Phosphate <-> 2-Deoxy-D-ribose 1-phosphate + Guanine in the cytosol. Purine-nucleoside phosphorylase (Deoxyguanosine) (EC 2.4.2.4), encoded by WP_090224006.1.
- Deoxyinosine + Phosphate <-> 2-Deoxy-D-ribose 1-phosphate + Hypoxanthine in the cytosol. Purine-nucleoside phosphorylase (Deoxyinosine) (EC 2.4.2.4), encoded by WP_090224006.1.
- Phosphate + Thymidine <-> 2-Deoxy-D-ribose 1-phosphate + Thymine in the cytosol. Thymidine phosphorylase (EC 2.4.2.4), encoded by WP_090224009.1.
- H2O + Hypoxanthine + NAD+ -> H+ + NADH + Xanthine in the cytosol. Hypoxanthine dehydrogenase (EC 1.17.1.4), encoded by WP_090223670.1 or WP_090226132.1 or WP_090226138.1 or (WP_090231308.1 and WP_090231359.1).
- Phosphate + Xanthosine <-> Alpha-D-Ribose 1-phosphate + Xanthine in the cytosol. Purine-nucleoside phosphorylase (Xanthosine) (EC 2.4.2.1), encoded by WP_090224006.1.
- Guanosine + Phosphate <-> Guanine + Alpha-D-Ribose 1-phosphate in the cytosol. Purine-nucleoside phosphorylase (Guanosine) (EC 2.4.2.15), encoded by WP_090224006.1.
- Guanine + H+ + H2O -> Ammonium + Xanthine in the cytosol. Guanine deaminase (EC 3.5.4.3), encoded by WP_090225413.1 or WP_090231310.1.
- H2O + NAD+ + Xanthine -> H+ + NADH + Urate in the cytosol. Xanthine dehydrogenase (EC 1.17.1.4), encoded by WP_090223670.1 or WP_090226132.1 or WP_090226138.1 or (WP_090231308.1 and WP_090231359.1).
- 5-Phospho-alpha-D-ribose 1-diphosphate + Xanthine -> Diphosphate + Xanthosine 5'-phosphate in the cytosol. Xanthine phosphoribosyltransferase (EC 2.4.2.8), encoded by WP_090225181.1.
- H2O + Xanthosine 5'-phosphate -> Phosphate + Xanthosine in the cytosol. 5'-nucleotidase (XMP) (EC 3.1.3.5), encoded by WP_090226696.1.
- H2O + Xanthosine -> D-Ribose + Xanthine in the cytosol. Xanthosine hydrolase (EC 3.2.2.1), encoded by WP_090230201.1.
- Guanine + 5-Phospho-alpha-D-ribose 1-diphosphate -> GMP + Diphosphate in the cytosol. Guanine phosphoribosyltransferase (EC 2.4.2.8), encoded by WP_090228765.1.
- ATP + GMP <-> ADP + GDP in the cytosol. Guanylate kinase (GMP:ATP) (EC 2.7.4.8), encoded by WP_090231490.1.
- GMP + H2O -> Guanosine + Phosphate in the cytosol. 5'-nucleotidase (GMP) (EC 3.1.3.5), encoded by WP_090226696.1.
- Inosine + Phosphate <-> Hypoxanthine + Alpha-D-Ribose 1-phosphate in the cytosol. Purine-nucleoside phosphorylase (Inosine) (EC 2.4.2.15), encoded by WP_090224006.1.
- Hypoxanthine + 5-Phospho-alpha-D-ribose 1-diphosphate -> IMP + Diphosphate in the cytosol. Hypoxanthine phosphoribosyltransferase (Hypoxanthine) (EC 2.4.2.8), encoded by WP_090228765.1.
- H2O + IMP -> Inosine + Phosphate in the cytosol. 5'-nucleotidase (IMP) (EC 3.1.3.5), encoded by WP_090226696.1.
- H2O + Inosine -> Hypoxanthine + D-Ribose in the cytosol. Inosine hydrolase (EC 3.2.2.8), encoded by WP_090230201.1.
- H+ + NADH + O2 + Uracil -> NAD+ + Ureidoacrylate peracid in the cytosol. Pyrimidine oxygenase, encoded by WP_090224051.1 and WP_090224061.1.
- H2O + Ureidoacrylate peracid -> Carbamate + H+ + Peroxyaminoacrylate in the cytosol. Peroxyureidoacrylate hydrolase (EC 3.5.1.110), encoded by WP_090224053.1.
- Carbamate + 2 H+ -> CO2 + Ammonium in the cytosol. Carbamate deaminase (EC 4.2.1.104), spontaneous (no gene).
- NADH + Peroxyaminoacrylate -> 3-Aminoacrylate + H2O + NAD+ in the cytosol. Peroxyaminoacrylate reductase, encoded by WP_090224055.1.
- 3-Aminoacrylate + H+ + H2O -> Malonate semialdehyde + Ammonium in the cytosol. 3-aminoacrylate hydrolase (EC 3.5.1.-), encoded by WP_090224057.1.
- 5-Phospho-alpha-D-ribose 1-diphosphate + Uracil -> Diphosphate + UMP in the cytosol. Uracil phosphoribosyltransferase (EC 2.4.2.9), encoded by WP_090224886.1 or WP_090228767.1.
- H2O + UMP -> Phosphate + Uridine in the cytosol. 5'-nucleotidase (UMP) (EC 3.1.3.5), encoded by WP_090224322.1 or WP_090226696.1.
- ATP + UMP <-> ADP + UDP in the cytosol. UMP kinase (EC 2.7.4.4), encoded by WP_090226637.1 or WP_090231727.1.
- 2 ATP + H+ -> P1,P4-Bis(5'-adenosyl) tetraphosphate + Diphosphate in the cytosol. Ap4A synthetase (EC 2.7.7), no gene assigned.
- P1,P4-Bis(5'-adenosyl) tetraphosphate + H2O -> 2 ADP + 2 H+ in the cytosol. Ap4A hydrolase (EC 3.6.1.41), encoded by WP_090225077.1.
- ATP + H+ + H2O -> ITP + Ammonium in the cytosol. ATP amine hydrolysis (spontaneous) (EC 3.5.4.18), spontaneous (no gene).
- AMP + ITP <-> ADP + IDP in the cytosol. Adentylate kinase (ITP), no gene assigned.
- H2O + ITP -> H+ + IDP + Phosphate in the cytosol. Nucleoside-triphosphatase (ITP) (EC 3.6.1.5), encoded by WP_090223855.1.
- H2O + ITP -> H+ + IMP + Diphosphate in the cytosol. Nucleoside triphosphate pyrophosphorylase (itp) (EC 3.6.1.8), encoded by WP_090224865.1.
- Cytosine + H+ + H2O -> Ammonium + Uracil in the cytosol. Cytosine deaminase (EC 3.5.4.1), encoded by WP_090227228.1 or WP_090228574.1.
- ATP + CMP <-> ADP + CDP in the cytosol. Cytidylate kinase (CMP) (EC 2.7.4.25), encoded by WP_090231727.1.
- ATP + CDP <-> ADP + CTP in the cytosol. Nucleoside-diphosphate kinase (ATP:CDP) (EC 2.7.4.6), encoded by WP_090227117.1.
- CTP + H2O -> CDP + H+ + Phosphate in the cytosol. Nucleoside-triphosphatase (CTP) (EC 3.6.1.5), encoded by WP_090223855.1.
- CDP + Reduced thioredoxin -> DCDP + H2O + Oxidized thioredoxin in the cytosol. Ribonucleoside-diphosphate reductase (CDP) (EC 1.17.4.1), encoded by WP_090224122.1 or (WP_090231515.1 and WP_090231772.1).
- ATP + DCMP <-> ADP + DCDP in the cytosol. Cytidylate kinase (dCMP) (EC 2.7.4.25), encoded by WP_090231727.1.
- ATP + DCDP <-> ADP + DCTP in the cytosol. Nucleoside-diphosphate kinase (ATP:dCDP) (EC 2.7.4.6), encoded by WP_090227117.1.
- DCTP + H+ + H2O -> DUTP + Ammonium in the cytosol. DCTP deaminase (EC 3.5.4.13), encoded by WP_090228314.1.
- DUTP + H2O -> DUMP + H+ + Diphosphate in the cytosol. DUTP diphosphatase (EC 3.6.1.23), encoded by WP_090231497.1.
- DUMP + H2O -> Deoxyuridine + Phosphate in the cytosol. 5'-nucleotidase (dUMP) (EC 3.1.3.89), encoded by WP_090224322.1.
- DUMP + 5,10-Methylenetetrahydrofolate -> 7,8-Dihydrofolate + DTMP in the cytosol. Thymidylate synthase (EC 2.1.1.45), encoded by WP_090223687.1 or WP_090224225.1.
- ATP + DTMP <-> ADP + DTDP in the cytosol. DTMP kinase (EC 2.7.4.9), encoded by WP_090231256.1.
- ATP + DTDP <-> ADP + DTTP in the cytosol. Nucleoside-diphosphate kinase (ATP:dTDP) (EC 2.7.4.6), encoded by WP_090227117.1.
- DTTP + H2O -> DTMP + H+ + Diphosphate in the cytosol. Nucleoside triphosphate pyrophosphorylase (dttp) (EC 3.6.1.19), encoded by WP_090228135.1.
- DTMP + H2O -> Phosphate + Thymidine in the cytosol. 5'-nucleotidase (dTMP) (EC 3.1.3.89), encoded by WP_090224322.1 or WP_090226696.1.
- ATP + DUDP <-> ADP + DUTP in the cytosol. Nucleoside-diphosphate kinase (ATP:dUDP) (EC 2.7.4.6), encoded by WP_090227117.1.
- DCTP + H2O -> DCMP + H+ + Diphosphate in the cytosol. Nucleoside triphosphate pyrophosphorylase (dctp) (EC 3.6.1.65), encoded by WP_090228135.1 or WP_090231785.1.
- DCMP + H2O -> Deoxycytidine + Phosphate in the cytosol. 5'-nucleotidase (dCMP) (EC 3.1.3.89), encoded by WP_090226696.1.
- Deoxycytidine + H+ + H2O -> Deoxyuridine + Ammonium in the cytosol. Deoxycytidine deaminase (EC 3.5.4.5), encoded by WP_090224014.1.
- CTP + H2O -> CMP + H+ + Diphosphate in the cytosol. Nucleoside triphosphate pyrophosphorylase (ctp) (EC 3.6.1.8), encoded by WP_090228135.1 or WP_090231785.1.
- 2 GTP -> 2 Diphosphate + Cyclic diguanosine monophosphate in the cytosol. Diguanylate cyclase, encoded by WP_090223716.1 or WP_090223763.1 or WP_090223815.1 or WP_090223884.1 or WP_090225221.1 or WP_090226201.1 or WP_090226572.1 or WP_090226987.1 or WP_090227239.1 or WP_090227401.1 or WP_090228357.1 or WP_090228691.1 or WP_090230345.1 or WP_090231326.1 or WP_090231336.1 or WP_090231484.1 or WP_090231739.1.
- GTP + H+ + H2O -> Ammonium + XTP in the cytosol. GTP amine hydrolysis (spontaneous), spontaneous (no gene).
- H2O + XTP -> H+ + Diphosphate + Xanthosine 5'-phosphate in the cytosol. Nucleoside triphosphate pyrophosphorylase (xtp) (EC 3.6.1.66), encoded by WP_090224865.1.
- GTP -> 3',5'-Cyclic GMP + Diphosphate in the cytosol. Guanylate cyclase (EC 4.6.1.2), encoded by WP_090226195.1 or WP_090231759.1.
- 3',5'-Cyclic GMP + H2O -> GMP + H+ in the cytosol. 3',5'-cyclic-nucleotide phosphodiesterase (EC 3.1.4.35), encoded by WP_090227241.1 or WP_090229978.1.
- H2O + 5-Phosphoguanylyl(3->5)guanosine -> 2 GMP + H+ in the cytosol. Linear diguanylate phosphodiesterase, no gene assigned.
- ATP + GDP <-> ADP + GTP in the cytosol. Nucleoside-diphosphate kinase (ATP:GDP) (EC 2.7.4.6), encoded by WP_090227117.1.
- ATP + UDP <-> ADP + UTP in the cytosol. Nucleoside-diphosphate kinase (ATP:UDP) (EC 2.7.4.6), encoded by WP_090227117.1.
- H2O + UTP -> H+ + Diphosphate + UMP in the cytosol. Nucleoside triphosphate pyrophosphorylase (utp) (EC 3.6.1.8), encoded by WP_090228135.1.
- ATP + H+ + Nicotinate D-ribonucleotide <-> Deamino-NAD+ + Diphosphate in the cytosol. Nicotinate-nucleotide adenylyltransferase (EC 2.7.7.18), encoded by WP_090227385.1.
- H2O + Xanthosine 5'-phosphate -> Phosphate + Xanthosine in the periplasm. 5'-nucleotidase (XMP) (EC 3.1.3.5), encoded by WP_090224015.1 or WP_090224025.1.
- H2O + IMP -> Inosine + Phosphate in the periplasm. 5'-nucleotidase (IMP) (EC 3.1.3.5), encoded by WP_090224015.1 or WP_090224025.1.
- H2O + UMP -> Phosphate + Uridine in the periplasm. 5'-nucleotidase (UMP) (EC 3.1.3.5), encoded by WP_090224015.1 or WP_090224025.1.
- DCMP + H2O -> Deoxycytidine + Phosphate in the periplasm. 5'-nucleotidase (dCMP) (EC 3.1.3.89), encoded by WP_090224015.1 or WP_090224025.1.
- CMP + H2O -> Cytidine + Phosphate in the cytosol. 5'-nucleotidase (CMP) (EC 3.1.3.91), encoded by WP_090226696.1.
- Cytidine + H+ + H2O -> Ammonium + Uridine in the cytosol. Cytidine deaminase (EC 3.5.4.5), encoded by WP_090224014.1.
- CMP + H2O -> Cytidine + Phosphate in the periplasm. 5'-nucleotidase (CMP) (EC 3.1.3.91), encoded by WP_090224015.1 or WP_090224025.1.
- DTMP + H2O -> Phosphate + Thymidine in the periplasm. 5'-nucleotidase (dTMP) (EC 3.1.3.89), encoded by WP_090224015.1 or WP_090224025.1.
- DAMP + H2O -> Deoxyadenosine + Phosphate in the periplasm. 5'-nucleotidase (dAMP) (EC 3.1.3.89), encoded by WP_090224015.1 or WP_090224025.1.
- AMP + H2O -> Adenosine + Phosphate in the cytosol. 5'-nucleotidase (AMP) (EC 3.1.3.5), encoded by WP_090226696.1.
- Adenosine + H+ + H2O -> Inosine + Ammonium in the cytosol. Adenosine deaminase (EC 3.5.4.4), encoded by WP_090225384.1.
- AMP + H2O -> Adenosine + Phosphate in the periplasm. 5'-nucleotidase (AMP) (EC 3.1.3.5), encoded by WP_090224015.1 or WP_090224025.1.
- DGMP + H2O -> Deoxyguanosine + Phosphate in the periplasm. 5'-nucleotidase (dGMP) (EC 3.1.3.89), encoded by WP_090224015.1 or WP_090224025.1.
- GMP + H2O -> Guanosine + Phosphate in the periplasm. 5'-nucleotidase (GMP) (EC 3.1.3.5), encoded by WP_090224015.1 or WP_090224025.1.
- GTP + H2O -> GDP + H+ + Phosphate in the cytosol. Nucleoside-triphosphatase (GTP) (EC 3.6.5.6), encoded by WP_090223855.1.
- GTP + H2O -> GMP + H+ + Diphosphate in the cytosol. Nucleoside triphosphate pyrophosphorylase (gtp) (EC 3.6.1.8), encoded by WP_090228135.1 or WP_090228871.1.
- ATP + H2O -> AMP + H+ + Diphosphate in the cytosol. Nucleoside triphosphate pyrophosphorylase (atp) (EC 3.6.1.8), encoded by WP_090228135.1.
- GTP + H2O -> Guanosine + Inorganic triphosphate in the cytosol. Nucleoside triphosphate tripolyhydrolase, encoded by WP_090228165.1.
- ADP + Reduced thioredoxin -> DADP + H2O + Oxidized thioredoxin in the cytosol. Ribonucleoside-diphosphate reductase (ADP) (EC 1.17.4.1), encoded by WP_090224122.1 or (WP_090231515.1 and WP_090231772.1).
- ATP + DAMP <-> ADP + DADP in the cytosol. Deoxyadenylate kinase (EC 2.7.4.3), encoded by WP_090225070.1 or WP_090228812.1.
- ATP + DADP <-> ADP + DATP in the cytosol. Nucleoside-diphosphate kinase (ATP:dADP) (EC 2.7.4.6), encoded by WP_090227117.1.
- DATP + H2O -> DAMP + H+ + Diphosphate in the cytosol. Nucleoside triphosphate pyrophosphorylase (datp) (EC 3.6.1.19), encoded by WP_090228135.1.
- DAMP + H2O -> Deoxyadenosine + Phosphate in the cytosol. 5'-nucleotidase (dAMP) (EC 3.1.3.89), encoded by WP_090226696.1.
- Deoxyadenosine + H+ + H2O -> Deoxyinosine + Ammonium in the cytosol. Deoxyadenosine deaminase (EC 3.5.4.4), encoded by WP_090225384.1.
- GDP + Reduced thioredoxin -> DGDP + H2O + Oxidized thioredoxin in the cytosol. Ribonucleoside-diphosphate reductase (GDP) (EC 1.17.4.1), encoded by WP_090224122.1 or (WP_090231515.1 and WP_090231772.1).
- ATP + DGMP <-> ADP + DGDP in the cytosol. Deoxyguanylate kinase (dGMP:ATP) (EC 2.7.4.8), encoded by WP_090231490.1.
- ATP + DGDP <-> ADP + DGTP in the cytosol. Nucleoside-diphosphate kinase (ATP:dGDP) (EC 2.7.4.6), encoded by WP_090227117.1.
- DGTP + H2O -> DGMP + H+ + Diphosphate in the cytosol. Nucleoside triphosphate pyrophosphorylase (dgtp) (EC 3.6.1.19), encoded by WP_090228135.1 or WP_090228871.1.
- DGMP + H2O -> Deoxyguanosine + Phosphate in the cytosol. 5'-nucleotidase (dGMP) (EC 3.1.3.89), encoded by WP_090226696.1.
- DGTP + H2O -> Deoxyguanosine + Inorganic triphosphate in the cytosol. Nucleoside triphosphate tripolyhydrolase (EC 3.1.5.1), encoded by WP_090228165.1 or WP_090231327.1.
- Reduced thioredoxin + UDP -> DUDP + H2O + Oxidized thioredoxin in the cytosol. Ribonucleoside-diphosphate reductase (UDP) (EC 1.17.4.1), encoded by WP_090224122.1 or (WP_090231515.1 and WP_090231772.1).